Organism: Paenibacillus agri. Proteins placed by automatic annotation (unreviewed entries).

Member: glucose-6-phosphate isomerase (EC 5.3.1.9). Genes: pgi (HPT30_06660, A0A850EI18), pgi (HPT30_16040, A0A850EN62)
  alpha-D-glucose 6-phosphate = beta-D-fructose 6-phosphate [RHEA:11816]
Member: triose-phosphate isomerase (EC 5.3.1.1). Genes: tpiA (HPT30_02760, A0A850EIN9)
  D-glyceraldehyde 3-phosphate = dihydroxyacetone phosphate [RHEA:18585]
Member: L-serine ammonia-lyase (EC 4.3.1.17). Genes: sdaAB (HPT30_07790, A0A850EG04)
  L-serine = pyruvate + NH4(+) [RHEA:19169]

Pathway: gluconeogenesis (carbohydrate biosynthesis) in Paenibacillus agri.
